Organism: Vaccinium macrocarpon
Source: MapMan bin assignment (PLAZA 5.0)

Genes assigned to this bin (3):
- vmacro13859
- vmacro13860
- vmacro17792

MapMan bin: Protein biosynthesis > ribosome biogenesis > small ribosomal subunit (SSU) > SSU proteome > associated component RACK1
Identifier: 17.1.3.1.33
Parent bin: Protein biosynthesis > ribosome biogenesis > small ribosomal subunit (SSU) > SSU proteome
